EMBL GEMs Luteipulveratus halotolerans C296001: Murein Biosynthesis
Organism: Luteipulveratus halotolerans C296001
10 reactions and 4 genes.
The model file names no subsystems; reactions are grouped by the subsystem or pathway that their identifiers have in BiGG, VMH, KEGG or MetaCyc, so a group may be only a fragment of its pathway.

1. Murein D,D-carboxypeptidase (murein5p3p) (periplasm) (MDDCP5pp), EC 3.4.16.4
   H2O + Two linked disacharide pentapeptide and tripeptide murein units (uncrosslinked, middle of chain) -> D-Alanine + Two linked disacharide tetrapeptide and tripeptide murein units (uncrosslinked, middle of chain)  (periplasm)
   Genes: WP_082220781.1

2. Murein polymerizing transglycosylase (MPTG)
   2 Undecaprenyl-diphospho-N-acetylmuramoyl-(N-acetylglucosamine)-L-ala-D-glu-meso-2,6-diaminopimeloyl-D-ala-D-ala [cytosol] -> 2 H+ [cytosol] + 2 Undecaprenyl diphosphate [cytosol] + Two linked disacharide pentapeptide murein units (uncrosslinked, middle of chain) [periplasm]
   Genes: WP_050669187.1 or WP_050671231.1

3. Murein crosslinking transpeptidase 1A:(A2pm->D-ala) (periplasm) (MCTP1App)
   Two linked disacharide pentapeptide murein units (uncrosslinked, middle of chain) -> D-Alanine + Two disacharide linked murein units, pentapeptide crosslinked tetrapeptide (A2pm->D-ala) (middle of chain)  (periplasm)
   Genes: WP_050671340.1

4. Murein D,D-carboxypeptidase (murein5px4p) (periplasm) (MDDCP1pp), EC 3.4.16.4
   H2O + Two disacharide linked murein units, pentapeptide crosslinked tetrapeptide (A2pm->D-ala) (middle of chain) -> D-Alanine + Two disacharide linked murein units, tetrapeptide corsslinked tetrapeptide (A2pm->D-ala) (middle of chain)  (periplasm)
   Genes: WP_082220781.1

5. Murein crosslinking transpeptidase 1B:(A2pm->A2pm) (periplasm) (MCTP1Bpp)
   Two linked disacharide pentapeptide murein units (uncrosslinked, middle of chain) -> D-Alanyl-D-alanine + Two disacharide linked murein units, pentapeptide corsslinked tripeptide (A2pm->A2pm) (middle of chain)  (periplasm)
   Genes: WP_050671340.1

6. Murein D,D-carboxypeptidase (murein5p5p) (periplasm) (MDDCP3pp), EC 3.4.16.4
   H2O + Two linked disacharide pentapeptide murein units (uncrosslinked, middle of chain) -> D-Alanine + Two linked disacharide pentapeptide and tetrapeptide murein units (uncrosslinked, middle of chain)  (periplasm)
   Genes: WP_082220781.1

7. Murein D,D-carboxypeptidase (murein5p4p) (periplasm) (MDDCP4pp), EC 3.4.16.4
   H2O + Two linked disacharide pentapeptide and tetrapeptide murein units (uncrosslinked, middle of chain) -> D-Alanine + Two linked disacharide tetrapeptide murein units (uncrosslinked, middle of chain)  (periplasm)
   Genes: WP_082220781.1

8. Murein polymerizing transglycosylase 2 (three linked units) (MPTG2)
   Undecaprenyl-diphospho-N-acetylmuramoyl-(N-acetylglucosamine)-L-ala-D-glu-meso-2,6-diaminopimeloyl-D-ala-D-ala [cytosol] + Two linked disacharide pentapeptide murein units (uncrosslinked, middle of chain) [periplasm] -> H+ [cytosol] + Undecaprenyl diphosphate [cytosol] + Three linked disacharide pentapeptide murein units (uncrosslinked, middle of chain) [periplasm]

9. Murein crosslinking transpeptidase 1A:(A2pm->D-ala) (periplasm) (MCTP2App)
   Three linked disacharide pentapeptide murein units (uncrosslinked, middle of chain) -> 2 D-Alanine + Three disacharide linked murein units (pentapeptide crosslinked tetrapeptide (A2pm->D-ala) tetrapeptide corsslinked tetrapeptide (A2pm->D-ala)) (middle of chain)  (periplasm)
   Genes: WP_050671340.1

10. Murein D,D-carboxypeptidase (murein5px4px4p) (periplasm) (MDDCP2pp), EC 3.4.16.4
   H2O + Three disacharide linked murein units (pentapeptide crosslinked tetrapeptide (A2pm->D-ala) tetrapeptide corsslinked tetrapeptide (A2pm->D-ala)) (middle of chain) -> D-Alanine + Three disacharide linked murein units (tetrapeptide crosslinked tetrapeptide (A2pm->D-ala) & tetrapeptide corsslinked tetrapeptide (A2pm->D-ala)) (middle of chain)  (periplasm)
   Genes: WP_082220781.1

Genes: WP_050671340.1, WP_082220781.1, WP_050669187.1, WP_050671231.1